One subsystem of 28045.6 (emmamglass/ProbioticsAndWomensHealth), a genome-scale metabolic model of Mycobacterium celatum: 6 reactions and 7 genes.
The model file names no subsystems; reactions are grouped by the subsystem or pathway that their identifiers have in BiGG, VMH, KEGG or MetaCyc, so a group may be only a fragment of its pathway.
Gene identifiers with a prefix, such as mxe:MYXE_44080, appear to be sequence matches in KEGG and can belong to other species.

1. Acetate Kinase (Ec:2.7.2.1), EC 2.7.2.15
   ATP + Acetate <-> Acetylphosphate + ADP  (cytosol)
   Genes: mxe:MYXE_44080

2. Acetyl-Coa:Phosphate Acetyltransferase, EC 2.3.1.8
   Phosphate + Acetyl-CoA <-> CoA + Acetylphosphate  (cytosol)
   Genes: mnv:MNVI_21850

3. 3-Sulfino-L-alanine carboxy-lyase, EC 4.1.1.15, 4.1.1.29
   H+ + 3-Sulfinoalanine -> Hypotaurine + CO2  (cytosol)
   Genes: mnv:MNVI_26540

4. 3-Sulfo-L-Alanine Carboxy-Lyase (Taurine-Forming), EC 4.1.1.-, 4.1.1.15, 4.1.1.29
   L-Cysteate + H+ -> CO2 + Taurine  (cytosol)
   Genes: mnv:MNVI_26540

5. (5-L-Glutamyl)-Peptide:Taurine 5-Glutamyltransferase, EC 2.3.2.2
   Taurine + (5-L-Glutamyl)-peptide <-> 5-Glutamyl-taurine + Peptide  (cytosol)
   Genes: amd:AMED_0106 or mhad:B586_05195

6. Taurine, 2-oxoglutarate:O2 oxidoreductase (sulfite-forming), EC 1.14.11.17
   O2 + 2-Oxoglutarate + Taurine -> Aminoacetaldehyde + CO2 + Succinate + Sulfite  (cytosol)
   Genes: svc:STVA_33060 or acc:BDGL_001190

Subsystem: Taurine and hypotaurine metabolism